Organism: Zea mays
Source: CornCyc table of 20230103 (computationally predicted pathway/genome database)

Steps:
1. L-alanine + 2-oxoglutarate <=> pyruvate + L-glutamate (EC 2.6.1.2)
   enzyme: glutamate—pyruvate aminotransferase, encoded by Zm00001eb028030, Zm00001eb085390, Zm00001eb109370, Zm00001eb118240, Zm00001eb223670, Zm00001eb223680, Zm00001eb313780, Zm00001eb327530, Zm00001eb333090, alt8, alt7
2. L-glutamate + H2O + NAD+ => 2-oxoglutarate + ammonium + NADH + H+ (EC 1.4.1.2)
   enzyme: glutamate dehydrogenase, encoded by Zm00001eb427810
   enzyme: NAD-dependent glutamate dehydrogenase, encoded by Zm00001eb060520
3. pyruvate + NADH + H+ <=> (R)-lactate + NAD+ (EC 1.1.1.28)
   no enzyme is linked to this step in the database
   follows step 1

Genes (13): Zm00001eb028030, Zm00001eb085390, Zm00001eb109370, Zm00001eb118240, Zm00001eb223670, Zm00001eb223680, Zm00001eb313780, Zm00001eb327530, Zm00001eb333090, alt8, alt7, Zm00001eb427810, Zm00001eb060520

This is the pathway L-alanine degradation II (to D-lactate)

Identifier: ALACAT2-PWY
Pathway class: L-alanine Degradation
Evidence in the reference record: computational

Summary (from the reference record of this pathway):
Summary from MetaCyc: Some anaerobic bacteria can ferment amino acids. [Clostridium] propionicum can ferment L-alanine as shown in this pathway and the associated pathway link. The amino group of L-alanine is transferred to 2-oxoglutarate, resulting in the formation of pyruvate and L-glutamate. 2-oxoglutarate is regenerated by NAD-dependent glutamate dehydrogenase, producing ammonia. pyruvate is reduced to (R)-lactate ((R)-lactate), which is subsequently reduced to propanoate. Pyruvate can also be oxidized to acetate and CO2 [PMID 6586495, 12603323, 11784332]. For information about the full pathway, see L-alanine fermentation to propanoate and acetate.
